Protein modification > targeting peptide maturation > endomembrane system > SPC endoplasmic signal peptidase complex > component SPCs3
Amborella trichopoda, MapMan bin assignment (PLAZA 5.0)

Identifier: 18.11.1.1.4
Parent bin: Protein modification > targeting peptide maturation > endomembrane system > SPC endoplasmic signal peptidase complex

Genes assigned to this bin (2):
- ATR0686G040
- ATR0626G242
